Organism: Bradyrhizobium rifense. Proteins placed by automatic annotation (unreviewed entries).

Member: thymidylate synthase (EC 2.1.1.45). Genes: thyA (FXB40_30745, A0A5D3K721)
  dUMP + (6R)-5,10-methylene-5,6,7,8-tetrahydrofolate = 7,8-dihydrofolate + dTMP [RHEA:12104]

Pathway: dTTP biosynthesis (pyrimidine metabolism) in Bradyrhizobium rifense.
